Pathway: Prolactin signaling pathway - Loxodonta africana (African savanna elephant)
KEGG pathway lav04917
Organism: Loxodonta africana (African savanna elephant) (Eukaryotes > Animals > Mammals > Proboscidea)
Genes are placed on KEGG's reference pathway by orthology. The organism may not use every step.
Class: Organismal Systems > Endocrine system

Interactions and regulation (reference wiring, genes placed by orthology)
PRL activates PRLR.
PRLR activates JAK2.
JAK2 activates SHC1/SHC3/SHC4.
SHC1/SHC3/SHC4 activates SRC and GRB2.
SRC activates PIK3CA group (PIK3CA, PIK3CB, PIK3CD, PIK3R1, PIK3R2, PIK3R3).
PIK3CA group activates Phosphatidylinositol-3,4,5-trisphosphate.
Phosphatidylinositol-3,4,5-trisphosphate activates AKT3/AKT1/AKT2.
AKT3/AKT1/AKT2 inhibits FOXO3 by phosphorylation.
FOXO3 induces expression of GALT.
GRB2 activates SOS2/SOS1.
SOS2/SOS1 activates KRAS/NRAS.
KRAS/NRAS activates RAF1 and MAPK9/MAPK10/MAPK8.
MAPK9/MAPK10/MAPK8 activates MAPK13/MAPK12/MAPK14.
MAPK13/MAPK12/MAPK14 activates MAPK3/MAPK1.
MAPK3/MAPK1 indirectly activates FOS.
FOS induces expression of CCND1.
RAF1 activates MAP2K1/MAP2K2 by phosphorylation.
RAF1 activates PIK3CA group.
RAF1 activates Phosphatidylinositol-3,4,5-trisphosphate.
AKT3/AKT1/AKT2 inhibits GSK3B by phosphorylation.
GSK3B inhibits CCND1 by phosphorylation.
MAP2K1/MAP2K2 activates MAPK3/MAPK1 by phosphorylation.
JAK2 activates STAT1 group (STAT1, STAT3, STAT5B, 100672448 [STAT5A]).
STAT1 group induces expression of CCND1, CISH, TNFSF11, ELF5, CSN2, LHCGR, ESR1/ESR2, IRF1, PRLR, SLC2A2, GCK, CCND2 and INS.
CISH inhibits PRLR.
SOCS1 group (SOCS1, SOCS2, SOCS3, SOCS4, SOCS5, SOCS6, SOCS7) inhibits JAK2 and STAT1 group.
TNFSF11 activates TNFRSF11A.
TNFRSF11A indirectly activates NFKB1/RELA.
NFKB1/RELA induces expression of CCND1.
CGA/LHB activates LHCGR.
LHCGR indirectly activates 100660963 [CYP17A].

Genes
100660963: steroid 17alpha-monooxygenase / 17alpha-hydroxyprogesterone deacetylase [K00512; EC 1.14.14.19, 1.14.14.32]
PIK3CA (100657948): phosphatidylinositol 4,5-bisphosphate 3-kinase catalytic subunit alpha isoform [K00922; EC 2.7.1.153]
PIK3CB (100658340): phosphatidylinositol 4,5-bisphosphate 3-kinase catalytic subunit beta isoform isoform X1 [K00922; EC 2.7.1.153]
PIK3CD (100666266): phosphatidylinositol 4,5-bisphosphate 3-kinase catalytic subunit delta isoform [K00922; EC 2.7.1.153]
GALT (100672221): UDPglucose--hexose-1-phosphate uridylyltransferase [K00965; EC 2.7.7.12]
NFKB1 (100662194): nuclear factor NF-kappa-B p105 subunit isoform X1 [K02580]
PIK3R1 (100653731): phosphatidylinositol 3-kinase regulatory subunit alpha isoform X1 [K02649]
PIK3R2 (100665045): phosphatidylinositol 3-kinase regulatory subunit beta [K02649]
PIK3R3 (100675496): phosphatidylinositol 3-kinase regulatory subunit gamma [K02649]
GSK3B (100675105): glycogen synthase kinase-3 beta isoform X2 [K03083; EC 2.7.11.26]
SOS2 (100656200): son of sevenless homolog 2 isoform X1 [K03099]
SOS1 (100657379): LOW QUALITY PROTEIN: son of sevenless homolog 1 [K03099]
LHCGR (100675687): lutropin-choriogonadotropic hormone receptor [K04248]
GRB2 (100655474): growth factor receptor-bound protein 2 [K04364]
RAF1 (100655727): RAF proto-oncogene serine/threonine-protein kinase isoform X1 [K04366; EC 2.7.11.1]
MAP2K1 (100667623): dual specificity mitogen-activated protein kinase kinase 1 [K04368; EC 2.7.12.2]
MAP2K2 (100657587): dual specificity mitogen-activated protein kinase kinase 2 [K04369; EC 2.7.12.2]
MAPK3 (100658240): mitogen-activated protein kinase 3 [K04371; EC 2.7.11.24]
MAPK1 (100665157): mitogen-activated protein kinase 1 [K04371; EC 2.7.11.24]
FOS (100674799): LOW QUALITY PROTEIN: proto-oncogene c-Fos [K04379]
MAPK9 (100654943): mitogen-activated protein kinase 9 isoform X1 [K04440; EC 2.7.11.24]
MAPK10 (100673395): mitogen-activated protein kinase 10 isoform X1 [K04440; EC 2.7.11.24]
MAPK8 (100674229): mitogen-activated protein kinase 8 isoform X1 [K04440; EC 2.7.11.24]
MAPK13 (100656926): mitogen-activated protein kinase 13 [K04441; EC 2.7.11.24]
MAPK12 (100661039): mitogen-activated protein kinase 12 isoform X1 [K04441; EC 2.7.11.24]
MAPK14 (100673331): mitogen-activated protein kinase 14 isoform X1 [K04441; EC 2.7.11.24]
JAK2 (100676652): tyrosine-protein kinase JAK2 isoform X1 [K04447; EC 2.7.10.2]
AKT3 (100657536): RAC-gamma serine/threonine-protein kinase isoform X2 [K04456; EC 2.7.11.1]
AKT1 (100660187): RAC-alpha serine/threonine-protein kinase [K04456; EC 2.7.11.1]
AKT2 (100663184): RAC-beta serine/threonine-protein kinase isoform X1 [K04456; EC 2.7.11.1]
CCND1 (100669703): G1/S-specific cyclin-D1 [K04503]
INS (100661112): insulin [K04526]
STAT3 (100669583): signal transducer and activator of transcription 3 isoform X2 [K04692]
SOCS1 (100664110): LOW QUALITY PROTEIN: suppressor of cytokine signaling 1 [K04694]
SOCS2 (100660067): suppressor of cytokine signaling 2 [K04695]
SOCS3 (100670741): suppressor of cytokine signaling 3 [K04696]
SOCS4 (100662743): suppressor of cytokine signaling 4 [K04697]
SOCS5 (100665538): suppressor of cytokine signaling 5 [K04698]
SOCS6 (100670207): suppressor of cytokine signaling 6 [K04699]
SOCS7 (100677654): suppressor of cytokine signaling 7 [K04699]
CISH (100666357): cytokine-inducible SH2-containing protein isoform X1 [K04701]
RELA (100654730): transcription factor p65 isoform X2 [K04735]
PRLR (100664727): prolactin receptor [K05081]
TNFRSF11A (100661891): tumor necrosis factor receptor superfamily member 11A [K05147]
PRL (100654812): prolactin [K05439]
TNFSF11 (100663523): tumor necrosis factor ligand superfamily member 11 [K05473]
SRC (100675475): proto-oncogene tyrosine-protein kinase Src [K05704; EC 2.7.10.2]
SHC1 (100653766): SHC-transforming protein 1 isoform X2 [K06279]
SLC2A2 (100669209): solute carrier family 2, facilitated glucose transporter member 2 [K07593]
KRAS (100661512): GTPase KRas isoform X2 [K07827]
NRAS (100659051): GTPase NRas [K07828]
LHB (100672699): lutropin subunit beta [K08521]
CGA (100673911): glycoprotein hormones alpha chain [K08522]
ESR1 (100677316): estrogen receptor [K08550]
ESR2 (100677158): estrogen receptor beta [K08551]
FOXO3 (100657588): forkhead box protein O3 [K09408]
IRF1 (100663850): interferon regulatory factor 1 [K09444]
CCND2 (100668070): G1/S-specific cyclin-D2 [K10151]
STAT1 (100668424): signal transducer and activator of transcription 1-alpha/beta [K11220]
100672448: signal transducer and activator of transcription 5A [K11223]
STAT5B (100669299): signal transducer and activator of transcription 5B isoform X1 [K11224]
GCK (100658238): glucokinase [K12407; EC 2.7.1.2]
ELF5 (100661066): ETS-related transcription factor Elf-5 isoform X1 [K17101]
CSN2 (100662012): beta-casein [K17107]
SHC3 (100659669): SHC-transforming protein 3 [K17448]
SHC4 (100654827): SHC-transforming protein 4 [K17449]
